TERF1: predicted functional interactions
Reactome functional interaction network. Organism: Homo sapiens.

TERF1 has a predicted functional interaction (classifier score) with FZR1 (0.88), NBN (0.92), PINX1 (0.92), PRKDC (0.90), TERB1 (0.91), XRCC5 (0.92).